Photosynthesis > photophosphorylation > ATP synthase complex
Solanum lycopersicum, MapMan bin assignment (MapMan store resource 539)

Identifier: 1.1.9
Parent bin: Photosynthesis > photophosphorylation
Child terms with annotated genes: Photosynthesis > photophosphorylation > ATP synthase complex > membrane CF0 subcomplex (14); Photosynthesis > photophosphorylation > ATP synthase complex > peripheral CF1 subcomplex (15); Photosynthesis > photophosphorylation > ATP synthase complex > assembly (4)

Photosynthesis > photophosphorylation > ATP synthase complex > membrane CF0 subcomplex (14):
- Solyc09g059660
- atpH (ATP synthase CF0 subunit III)
- Solyc10g044550
- Solyc00g500322
- atpI (ATP synthase CF0 subunit IV)
- Solyc00g500333
- Solyc07g021380
- Solyc02g012020
- LOC101263124 (ATP synthase subunit b', chloroplastic)
- Solyc10g044535
- atpF (ATP synthase CF0 subunit I)
- LOC109120519 (ATP synthase subunit b', chloroplastic)
- Solyc08g028860
- Solyc00g500335

Photosynthesis > photophosphorylation > ATP synthase complex > peripheral CF1 subcomplex (15):
Solyc00g500140, Solyc01g017220, Solyc00g500064, atpA, atpE, Solyc00g500203, LOC101257833, Solyc00g500133, LOC101253342, atpB, Solyc00g500323, Solyc00g500050, Solyc12g056830, Solyc00g500292, Solyc00g500332

Photosynthesis > photophosphorylation > ATP synthase complex > assembly (4):
Solyc12g010870, LOC101248693, LOC101245219, Solyc01g110160
